Polypeptide chain elongation in Mycoplasma amphoriforme A39

Class: Protein biosynthesis. Proteins placed by automatic annotation (unreviewed entries).

Other members. Genes: efp (MAMA39_02680, A0A292IIL3)
